MapMan bin: Chromatin organisation > nucleosome remodeling > other chromatin remodeling activities > SSO1653-like group > chromatin remodeling factor (ERCC6)
Species: Anthoceros agrestis
Database: MapMan bin assignment (PLAZA 5.0)
Identifier: 12.4.8.2.3
Parent bin: Chromatin organisation > nucleosome remodeling > other chromatin remodeling activities > SSO1653-like group

Genes assigned to this bin (3):
- AagrBONN_evm.TU.Sc2ySwM_117.1591
- AagrBONN_evm.TU.Sc2ySwM_340.353
- AagrBONN_evm.TU.Sc2ySwM_344.5090
